Organism: Ceratophyllum demersum
Source: MapMan bin assignment (PLAZA 5.0)

Genes assigned to this bin (2):
- CDE02G0758
- CDE04G1268

MapMan bin: Solute transport > carrier-mediated transport > VIT family > metal cation transporter (MEB)
Identifier: 24.2.12.2
Parent bin: Solute transport > carrier-mediated transport > VIT family
